Organism: Solanum lycopersicum
Source: MapMan bin assignment (PLAZA 5.0)

Genes assigned to this bin (1):
- DCL3 (endoribonuclease Dicer homolog 3a)

MapMan bin: Chromatin organisation > DNA methylation > RNA-directed DNA methylation (RdDM) pathway > endoribonuclease (DCL3)
Identifier: 12.5.1.8
Parent bin: Chromatin organisation > DNA methylation > RNA-directed DNA methylation (RdDM) pathway
